Pathway: Protein export - Mahella australiensis
KEGG pathway mas03060
Organism: Mahella australiensis (Prokaryotes > Bacteria > Clostridia > Mahella)
Derived from the reference map by orthology, which does not show that the pathway is active here.
Class: Genetic Information Processing > Folding, sorting and degradation

The protein export is the active transport of proteins from the cytoplasm to the exterior of the cell, or to the periplasmic compartment in Gram-negative bacteria. The sec dependent pathway is the general protein export system that transports newly synthesized proteins into or across the cell membrane. The translocation channel is formed from a conserved trimeric membrane protein complex, called the Sec61/SecY complex. The twin-arginine translocation (Tat) pathway is another protein transport system that transports folded proteins in bacteria, archaea, and chloroplasts. Many Tat systems comprise three functionally different membrane proteins, TatA, TatB, and TatC, but TatA and TatE seem to have overlapping functions, with TatA having by far the more important role.

Genes:
* Mahau_2136: protein translocase subunit secY/sec61 alpha [K03076]
* Mahau_2170: preprotein translocase, SecE subunit [K03073]
* Mahau_1879: preprotein translocase, SecG subunit [K03075]
* Mahau_0926: protein-export membrane protein SecD [K03072]
* Mahau_0927: protein translocase subunit secF [K03074]
* Mahau_0922: protein translocase subunit yajC [K03210]
* Mahau_2964: membrane protein insertase, YidC/Oxa1 family [K03217]
* Mahau_2656: protein translocase subunit secA [K03070; EC 7.4.2.8]
* Mahau_1056: signal recognition particle subunit FFH/SRP54 (srp54) [K03106; EC 3.6.5.4]
* Mahau_R0053: RNA component of signal recognition particle [K01983]
* Mahau_1054: signal recognition particle-docking protein FtsY [K03110]
* Mahau_1062: signal peptidase I [K03100; EC 3.4.21.89]
* Mahau_1030: lipoprotein signal peptidase [K03101; EC 3.4.23.36]
* Mahau_2796: signal peptidase II [K03101; EC 3.4.23.36]
